Cellulose biosynthesis

Organism: Oryza longistaminata
Source: Plant Reactome R-OLO-1119314; GO: cellulose biosynthetic process (GO:0030244)

Inferred computationally, by protein orthology, from the curated rice pathway; names of forms and residue numbers follow that pathway's proteins.

Parent pathway: Carbohydrate metabolism

Steps:

Step 1. Cellulose synthase (UDP-forming)
UDP-Glc [cytosol] + (1,4-beta-D-glucan) [plant-type cell wall] => UDP [cytosol] + (1,4-beta-D-glucan) [plant-type cell wall]
Enzyme or catalyst: cellulose synthase [plasma membrane], cellulose synthase (UDP-forming) activity (EC 2.4.1.12)
Where:
  UDP-Glc = UDP-alpha-D-glucose(2-)
  cellulose synthase = any of KN539700.1_FG007, KN538947.1_FG005, KN538983.1_FG001, KN539095.1_FG018, KN539789.1_FG006, KN540234.1_FG004, KN540477.1_FG005, KN539605.1_FG003, KN539988.1_FG002

Participating genes (9): KN538947.1_FG005, KN538983.1_FG001, KN539095.1_FG018, KN539605.1_FG003, KN539700.1_FG007, KN539789.1_FG006, KN539988.1_FG002, KN540234.1_FG004, KN540477.1_FG005